A KEGG organism pathway
Organism: Mycoplasma tauri (Prokaryotes > Bacteria > Mycoplasmatota > Mycoplasma)
Derived from the reference map by orthology, which does not show that the pathway is active here.
Only part of this genome's gene assignments is listed here.

## Reactions
  UTP => CTP. ATP + UTP + Ammonia <=> ADP + Orthophosphate + CTP (R00571, EC 6.3.4.2). Catalysed by CTP synthase: JS510_02135.
  UTP => CTP. ATP + UTP + L-Glutamine + H2O <=> ADP + Orthophosphate + CTP + L-Glutamate (R00573, EC 6.3.4.2). Catalysed by CTP synthase: JS510_02135.
  Uracil => UMP. UMP + Diphosphate <=> Uracil + 5-Phospho-alpha-D-ribose 1-diphosphate (R00966, EC 2.4.2.9). Catalysed by uracil phosphoribosyltransferase: upp (JS510_01915).
  Deoxycytidine => Deoxyuridine. Deoxycytidine + H2O <=> Deoxyuridine + Ammonia (R02485, EC 3.5.4.5). Catalysed by cytidine deaminase: cdd (JS510_00580).
  Cytidine => Uridine. Cytidine + H2O <=> Uridine + Ammonia (R01878, EC 3.5.4.5). Catalysed by cytidine deaminase: cdd.

Name of this pathway: Pyrimidine metabolism - Mycoplasma tauri
KEGG pathway mtau00240
Class: Metabolism > Nucleotide metabolism
